Isopentenyl diphosphate biosynthesis via DXP pathway in Leersia perrieri

Class: Isoprenoid biosynthesis. Proteins placed by automatic annotation (unreviewed entries).

Sub-pathway: isopentenyl diphosphate from 1-deoxy-D-xylulose 5-phosphate
Step 1 of 6: 1-deoxy-D-xylulose-5-phosphate reductoisomerase (EC 1.1.1.267). Genes: LPERR01G00440 (A0A0D9UVV0)
  2-C-methyl-D-erythritol 4-phosphate + NADP(+) = 1-deoxy-D-xylulose 5-phosphate + NADPH + H(+) [RHEA:13717]
Step 4 of 6: 2-C-methyl-D-erythritol 2,4-cyclodiphosphate synthase (EC 4.6.1.12). Genes: LPERR02G22730 (A0A0D9VJI4)
  4-CDP-2-C-methyl-D-erythritol 2-phosphate = 2-C-methyl-D-erythritol 2,4-cyclic diphosphate + CMP [RHEA:23864]
